EMBL GEMs Microbacterium trichothecenolyticum DSM 8608: Cell Envelope Biosynthesis
Organism: Microbacterium trichothecenolyticum DSM 8608
115 reactions and 39 genes.
The model file names no subsystems; reactions are grouped by the subsystem or pathway that their identifiers have in BiGG, VMH, KEGG or MetaCyc, so a group may be only a fragment of its pathway.

- Acetoacetyl-ACP + H+ + NADPH ⇌ (3R)-3-Hydroxyacyl-[acyl-carrier protein] + NADP+ in the cytosol. 3-oxoacyl-[acyl-carrier-protein] reductase (n-C4:0) (EC 1.1.1.100), encoded by WP_045297739.1 or WP_045298524.1 or WP_045298673.1 or WP_045298747.1 or WP_045299780.1.
- (3R)-3-Hydroxyacyl-[acyl-carrier protein] → But-2-enoyl-[acyl-carrier protein] + H2O in the cytosol. 3-hydroxyacyl-[acyl-carrier-protein] dehydratase (n-C4:0) (EC 4.2.1.58), no gene assigned.
- But-2-enoyl-[acyl-carrier protein] + H+ + NADH → Butyryl-ACP (n-C4:0ACP) + NAD+ in the cytosol. Enoyl-[acyl-carrier-protein] reductase (NADH) (n-C4:0) (EC 2.3.1.-), encoded by WP_045300023.1.
- Butyryl-ACP (n-C4:0ACP) + H+ + Malonyl-[acyl-carrier protein] → 3-Oxohexanoyl-[acyl-carrier protein] + Acyl carrier protein + CO2 in the cytosol. 3-oxoacyl-[acyl-carrier-protein] synthase (n-C6:0) (EC 2.3.1.86), encoded by WP_045302642.1.
- 3-Oxohexanoyl-[acyl-carrier protein] + H+ + NADPH ⇌ (R)-3-Hydroxyhexanoyl-[acyl-carrier protein] + NADP+ in the cytosol. 3-oxoacyl-[acyl-carrier-protein] reductase (n-C6:0) (EC 2.3.1.86), encoded by WP_045297739.1 or WP_045298524.1 or WP_045298673.1 or WP_045298747.1 or WP_045299780.1.
- (R)-3-Hydroxyhexanoyl-[acyl-carrier protein] → H2O + Trans-Hex-2-enoyl-[acyl-carrier protein] in the cytosol. 3-hydroxyacyl-[acyl-carrier-protein] dehydratase (n-C6:0) (EC 4.2.1.59), no gene assigned.
- H+ + NADH + Trans-Hex-2-enoyl-[acyl-carrier protein] → Hexanoyl-ACP (n-C6:0ACP) + NAD+ in the cytosol. Enoyl-[acyl-carrier-protein] reductase (NADH) (n-C6:0) (EC 2.3.1.-), encoded by WP_045300023.1.
- H+ + Hexanoyl-ACP (n-C6:0ACP) + Malonyl-[acyl-carrier protein] → 3-Oxooctanoyl-[acyl-carrier protein] + Acyl carrier protein + CO2 in the cytosol. 3-oxoacyl-[acyl-carrier-protein] synthase (n-C8:0) (EC 2.3.1.86), encoded by WP_045302642.1.
- 3-Oxooctanoyl-[acyl-carrier protein] + H+ + NADPH ⇌ (R)-3-Hydroxyoctanoyl-[acyl-carrier protein] + NADP+ in the cytosol. 3-oxoacyl-[acyl-carrier-protein] reductase (n-C8:0) (EC 2.3.1.86), encoded by WP_045297739.1 or WP_045298524.1 or WP_045298673.1 or WP_045298747.1 or WP_045299780.1.
- (R)-3-Hydroxyoctanoyl-[acyl-carrier protein] → H2O + Trans-Oct-2-enoyl-[acyl-carrier protein] in the cytosol. 3-hydroxyacyl-[acyl-carrier-protein] dehydratase (n-C8:0) (EC 4.2.1.59), no gene assigned.
- H+ + NADH + Trans-Oct-2-enoyl-[acyl-carrier protein] → NAD+ + Octanoyl-ACP (n-C8:0ACP) in the cytosol. Enoyl-[acyl-carrier-protein] reductase (NADH) (n-C8:0) (EC 2.3.1.-), encoded by WP_045300023.1.
- H+ + Malonyl-[acyl-carrier protein] + Octanoyl-ACP (n-C8:0ACP) → 3-Oxodecanoyl-[acyl-carrier protein] + Acyl carrier protein + CO2 in the cytosol. 3-oxoacyl-[acyl-carrier-protein] synthase (n-C10:0) (EC 2.3.1.86), encoded by WP_045302642.1.
- 3-Oxodecanoyl-[acyl-carrier protein] + H+ + NADPH ⇌ (R)-3-Hydroxydecanoyl-[acyl-carrier protein] + NADP+ in the cytosol. 3-oxoacyl-[acyl-carrier-protein] reductase (n-C10:0) (EC 2.3.1.86), encoded by WP_045297739.1 or WP_045298524.1 or WP_045298673.1 or WP_045298747.1 or WP_045299780.1.
- (R)-3-Hydroxydecanoyl-[acyl-carrier protein] → H2O + Trans-Dec-2-enoyl-[acyl-carrier protein] in the cytosol. 3-hydroxyacyl-[acyl-carrier-protein] dehydratase (n-C10:0) (EC 4.2.1.59), no gene assigned.
- H+ + NADH + Trans-Dec-2-enoyl-[acyl-carrier protein] → Decanoyl-ACP (n-C10:0ACP) + NAD+ in the cytosol. Enoyl-[acyl-carrier-protein] reductase (NADH) (n-C10:0) (EC 2.3.1.-), encoded by WP_045300023.1.
- Decanoyl-ACP (n-C10:0ACP) + H+ + Malonyl-[acyl-carrier protein] → 3-Oxododecanoyl-[acyl-carrier protein] + Acyl carrier protein + CO2 in the cytosol. 3-oxoacyl-[acyl-carrier-protein] synthase (n-C12:0) (EC 2.3.1.86), encoded by WP_045302642.1.
- 3-Oxododecanoyl-[acyl-carrier protein] + H+ + NADPH ⇌ (R)-3-Hydroxydodecanoyl-[acyl-carrier protein] + NADP+ in the cytosol. 3-oxoacyl-[acyl-carrier-protein] reductase (n-C12:0) (EC 2.3.1.86), encoded by WP_045297739.1 or WP_045298524.1 or WP_045298673.1 or WP_045298747.1 or WP_045299780.1.
- (R)-3-Hydroxydodecanoyl-[acyl-carrier protein] → H2O + Trans-Dodec-2-enoyl-[acyl-carrier protein] in the cytosol. 3-hydroxyacyl-[acyl-carrier-protein] dehydratase (n-C12:0) (EC 4.2.1.59), no gene assigned.
- H+ + NADH + Trans-Dodec-2-enoyl-[acyl-carrier protein] → Dodecanoyl-ACP (n-C12:0ACP) + NAD+ in the cytosol. Enoyl-[acyl-carrier-protein] reductase (NADH) (n-C12:0) (EC 2.3.1.-), encoded by WP_045300023.1.
- Dodecanoyl-ACP (n-C12:0ACP) + H+ + Malonyl-[acyl-carrier protein] → 3-Oxotetradecanoyl-[acyl-carrier protein] + Acyl carrier protein + CO2 in the cytosol. 3-oxoacyl-[acyl-carrier-protein] synthase (n-C14:0) (EC 2.3.1.86), encoded by WP_045302642.1.
- 3-Oxotetradecanoyl-[acyl-carrier protein] + H+ + NADPH ⇌ (R)-3-Hydroxytetradecanoyl-[acyl-carrier protein] + NADP+ in the cytosol. 3-oxoacyl-[acyl-carrier-protein] reductase (n-C14:0) (EC 2.3.1.86), encoded by WP_045297739.1 or WP_045298524.1 or WP_045298673.1 or WP_045298747.1 or WP_045299780.1.
- (R)-3-Hydroxytetradecanoyl-[acyl-carrier protein] → H2O + Trans-Tetradec-2-enoyl-[acyl-carrier protein] in the cytosol. 3-hydroxyacyl-[acyl-carrier-protein] dehydratase (n-C14:0) (EC 4.2.1.59), no gene assigned.
- H+ + NADH + Trans-Tetradec-2-enoyl-[acyl-carrier protein] → Myristoyl-ACP (n-C14:0ACP) + NAD+ in the cytosol. Enoyl-[acyl-carrier-protein] reductase (NADH) (n-C14:0) (EC 2.3.1.-), encoded by WP_045300023.1.
- H+ + Malonyl-[acyl-carrier protein] + Myristoyl-ACP (n-C14:0ACP) → 3-Oxohexadecanoyl-[acyl-carrier protein] + Acyl carrier protein + CO2 in the cytosol. 3-oxoacyl-[acyl-carrier-protein] synthase (n-C16:0) (EC 2.3.1.86), encoded by WP_045302642.1.
- 3-Oxohexadecanoyl-[acyl-carrier protein] + H+ + NADPH ⇌ R-3-hydroxypalmitoyl-[acyl-carrier protein] + NADP+ in the cytosol. 3-oxoacyl-[acyl-carrier-protein] reductase (n-C16:0) (EC 2.3.1.86), encoded by WP_045297739.1 or WP_045298524.1 or WP_045298673.1 or WP_045298747.1 or WP_045299780.1.
- R-3-hydroxypalmitoyl-[acyl-carrier protein] → H2O + Trans-Hexadec-2-enoyl-[acyl-carrier protein] in the cytosol. 3-hydroxyacyl-[acyl-carrier-protein] dehydratase (n-C16:0) (EC 4.2.1.59), no gene assigned.
- H+ + NADH + Trans-Hexadec-2-enoyl-[acyl-carrier protein] → NAD+ + Palmitoyl-ACP (n-C16:0ACP) in the cytosol. Enoyl-[acyl-carrier-protein] reductase (NADH) (n-C16:0) (EC 1.3.1.9), encoded by WP_045300023.1.
- H+ + Malonyl-[acyl-carrier protein] + Palmitoyl-ACP (n-C16:0ACP) → 3-Oxooctadecanoyl-[acyl-carrier protein] + Acyl carrier protein + CO2 in the cytosol. 3-oxoacyl-[acyl-carrier-protein] synthase (n-C18:0) (EC 2.3.1.41), encoded by WP_045302642.1.
- 3-Oxooctadecanoyl-[acyl-carrier protein] + H+ + NADPH ⇌ (R)-3-Hydroxyoctadecanoyl-[acyl-carrier protein] + NADP+ in the cytosol. 3-oxoacyl-[acyl-carrier-protein] reductase (n-C18:0) (EC 1.1.1.100), encoded by WP_045297739.1 or WP_045298524.1 or WP_045298673.1 or WP_045298747.1 or WP_045299780.1.
- (R)-3-Hydroxyoctadecanoyl-[acyl-carrier protein] → H2O + Trans-octadec-2-enoyl-[acyl-carrier protein] in the cytosol. 3-hydroxyacyl-[acyl-carrier-protein] dehydratase (n-C18:0) (EC 4.2.1.61), no gene assigned.
- H+ + NADH + Trans-octadec-2-enoyl-[acyl-carrier protein] → NAD+ + Octadecanoyl-ACP (n-C18:0ACP) in the cytosol. Enoyl-[acyl-carrier-protein] reductase (NADH) (n-C18:0) (EC 1.3.1.9), encoded by WP_045300023.1.
- Acyl carrier protein + ATP + Tetradecanoate (n-C14:0) → AMP + Myristoyl-ACP (n-C14:0ACP) + Diphosphate in the cytosol. Acyl-[acyl-carrier-protein] synthetase (n-C14:0) (EC 6.2.1.20), encoded by WP_045298994.1.
- Acyl carrier protein + ATP + Tetradecenoate (n-C14:1) → AMP + Diphosphate + Cis-tetradec-7-enoyl-[acyl-carrier protein] (n-C14:1) in the cytosol. Acyl-[acyl-carrier-protein] synthetase  (n-C14:1) (EC 6.2.1.20), encoded by WP_045298994.1.
- H+ + Malonyl-[acyl-carrier protein] + Cis-tetradec-7-enoyl-[acyl-carrier protein] (n-C14:1) → 3-oxo-cis-palm-9-eoyl-[acyl-carrier protein] + Acyl carrier protein + CO2 in the cytosol. 3-oxoacyl-[acyl-carrier-protein] synthase (n-C16:1) (EC 2.3.1.41), encoded by WP_045302642.1.
- 3-oxo-cis-palm-9-eoyl-[acyl-carrier protein] + H+ + NADPH → (R)-3-hydroxy-cis-palm-9-eoyl-[acyl-carrier protein] + NADP+ in the cytosol. 3-oxoacyl-[acyl-carrier-protein] reductase (n-C16:1) (EC 1.1.1.100), encoded by WP_045297739.1 or WP_045298524.1 or WP_045298673.1 or WP_045298747.1 or WP_045299780.1.
- (R)-3-hydroxy-cis-palm-9-eoyl-[acyl-carrier protein] → H2O + Trans-3-cis-9-palmitoleoyl-[acyl-carrier protein] in the cytosol. 3-hydroxyacyl-[acyl-carrier-protein] dehydratase (n-C16:1) (EC 4.2.1.61), no gene assigned.
- H+ + NADH + Trans-3-cis-9-palmitoleoyl-[acyl-carrier protein] → Cis-hexadec-9-enoyl-[acyl-carrier protein] (n-C16:1) + NAD+ in the cytosol. Enoyl-[acyl-carrier-protein] reductase (NADH) (n-C16:1) (EC 1.3.1.9), encoded by WP_045300023.1.
- H+ + Cis-hexadec-9-enoyl-[acyl-carrier protein] (n-C16:1) + Malonyl-[acyl-carrier protein] → 3-oxo-cis-vacc-11-enoyl-[acyl-carrier protein] + Acyl carrier protein + CO2 in the cytosol. 3-oxoacyl-[acyl-carrier-protein] synthase (n-C18:1) (EC 2.3.1.179), encoded by WP_045302642.1.
- 3-oxo-cis-vacc-11-enoyl-[acyl-carrier protein] + H+ + NADPH → (R)-3-hydroxy-cis-vacc-11-enoyl-[acyl-carrier protein] + NADP+ in the cytosol. 3-oxoacyl-[acyl-carrier-protein] reductase (n-C18:1) (EC 1.1.1.100), encoded by WP_045297739.1 or WP_045298524.1 or WP_045298673.1 or WP_045298747.1 or WP_045299780.1.
- (R)-3-hydroxy-cis-vacc-11-enoyl-[acyl-carrier protein] → H2O + Trans-3-cis-11-vacceoyl-[acyl-carrier protein] in the cytosol. 3-hydroxyacyl-[acyl-carrier-protein] dehydratase (n-C18:1) (EC 4.2.1.61), no gene assigned.
- H+ + NADH + Trans-3-cis-11-vacceoyl-[acyl-carrier protein] → NAD+ + Cis-octadec-11-enoyl-[acyl-carrier protein] (n-C18:1) in the cytosol. Enoyl-[acyl-carrier-protein] reductase (NADH) (n-C18:1) (EC 1.3.1.9), encoded by WP_045300023.1.
- Acyl carrier protein + ATP + Hexadecanoate (n-C16:0) → AMP + Palmitoyl-ACP (n-C16:0ACP) + Diphosphate in the cytosol. Acyl-[acyl-carrier-protein] synthetase  (n-C16:0) (EC 6.2.1.20), encoded by WP_045298994.1.
- Acyl carrier protein + ATP + Hexadecenoate (n-C16:1) → AMP + Cis-hexadec-9-enoyl-[acyl-carrier protein] (n-C16:1) + Diphosphate in the cytosol. Acyl-[acyl-carrier-protein] synthetase  (n-C16:1), encoded by WP_045298994.1.
- Acyl carrier protein + ATP + Octadecenoate (n-C18:1) → AMP + Cis-octadec-11-enoyl-[acyl-carrier protein] (n-C18:1) + Diphosphate in the cytosol. Acyl-[acyl-carrier-protein] synthetase  (n-C18:1), encoded by WP_045298994.1.
- Acyl carrier protein + ATP + Octadecanoate (n-C18:0) → AMP + Octadecanoyl-ACP (n-C18:0ACP) + Diphosphate in the cytosol. Acyl-[acyl-carrier-protein] synthetase  (n-C18:0) (EC 6.2.1.20), encoded by WP_045298994.1.
- Acyl carrier protein + ATP + Dodecanoate (n-C12:0) → AMP + Dodecanoyl-ACP (n-C12:0ACP) + Diphosphate in the cytosol. Acyl-[acyl-carrier-protein] synthetase  (n-C12:0) (EC 6.2.1.), encoded by WP_045298994.1.
- Acyl carrier protein + ATP + Decanoate (n-C10:0) → AMP + Decanoyl-ACP (n-C10:0ACP) + Diphosphate in the cytosol. Acyl-[acyl-carrier-protein] synthetase  (n-C10:0) (EC 6.2.1.20), encoded by WP_045298994.1.
- Acyl carrier protein + ATP + Octanoate (n-C8:0) → AMP + Octanoyl-ACP (n-C8:0ACP) + Diphosphate in the cytosol. Acyl-[acyl-carrier-protein] synthetase  (n-C8:0) (EC 6.2.1.), encoded by WP_045298994.1.
- Trans-Dec-2-enoyl-[acyl-carrier protein] ⇌ Cis-dec-3-enoyl-[acyl-carrier protein] (n-C10:1) in the cytosol. Trans-2-decenoyl-ACP isomerase, no gene assigned.
- Cis-dec-3-enoyl-[acyl-carrier protein] (n-C10:1) + H+ + Malonyl-[acyl-carrier protein] → 3-oxo-cis-dodec-5-enoyl-[acyl-carrier protein] + Acyl carrier protein + CO2 in the cytosol. 3-oxoacyl-[acyl-carrier-protein] synthase (n-C12:1) (EC 2.3.1.41), encoded by WP_045302642.1.
- 3-oxo-cis-dodec-5-enoyl-[acyl-carrier protein] + H+ + NADPH → (R)-3-hydroxy-cis-dodec-5-enoyl-[acyl-carrier protein] + NADP+ in the cytosol. 3-oxoacyl-[acyl-carrier-protein] reductase (n-C12:1) (EC 1.1.1.100), encoded by WP_045297739.1 or WP_045298524.1 or WP_045298673.1 or WP_045298747.1 or WP_045299780.1.
- (R)-3-hydroxy-cis-dodec-5-enoyl-[acyl-carrier protein] → H2O + Trans-3-cis-5-dodecenoyl-[acyl-carrier protein] in the cytosol. 3-hydroxyacyl-[acyl-carrier-protein] dehydratase (n-C12:1) (EC 4.2.1.61), no gene assigned.
- H+ + NADH + Trans-3-cis-5-dodecenoyl-[acyl-carrier protein] → Cis-dodec-5-enoyl-[acyl-carrier protein] (n-C12:1) + NAD+ in the cytosol. Enoyl-[acyl-carrier-protein] reductase (NADH) (n-C12:1) (EC 1.3.1.9), encoded by WP_045300023.1.
- Cis-dodec-5-enoyl-[acyl-carrier protein] (n-C12:1) + H+ + Malonyl-[acyl-carrier protein] → 3-oxo-cis-myristol-7-eoyl-[acyl-carrier protein] + Acyl carrier protein + CO2 in the cytosol. 3-oxoacyl-[acyl-carrier-protein] synthase (n-C14:1) (EC 2.3.1.41), encoded by WP_045302642.1.
- 3-oxo-cis-myristol-7-eoyl-[acyl-carrier protein] + H+ + NADPH → (R)-3-hydroxy-cis-myristol-7-eoyl-[acyl-carrier protein] + NADP+ in the cytosol. 3-oxoacyl-[acyl-carrier-protein] reductase (n-C14:1) (EC 1.1.1.100), encoded by WP_045297739.1 or WP_045298524.1 or WP_045298673.1 or WP_045298747.1 or WP_045299780.1.
- (R)-3-hydroxy-cis-myristol-7-eoyl-[acyl-carrier protein] → H2O + Trans-3-cis-7-myristoleoyl-[acyl-carrier protein] in the cytosol. 3-hydroxyacyl-[acyl-carrier-protein] dehydratase (n-C14:1) (EC 4.2.1.61), no gene assigned.
- H+ + NADH + Trans-3-cis-7-myristoleoyl-[acyl-carrier protein] → NAD+ + Cis-tetradec-7-enoyl-[acyl-carrier protein] (n-C14:1) in the cytosol. Enoyl-[acyl-carrier-protein] reductase (NADH) (n-C14:1) (EC 1.3.1.9), encoded by WP_045300023.1.
- 2 D-Alanine + ATP ⇌ ADP + D-Alanyl-D-alanine + H+ + Phosphate in the cytosol. D-alanine-D-alanine ligase (reversible) (EC 6.3.2.4), encoded by WP_045297920.1.
- D-Alanyl-D-alanine + ATP + UDP-N-acetylmuramoyl-L-alanyl-D-gamma-glutamyl-meso-2,6-diaminopimelate → ADP + H+ + Phosphate + UDP-N-acetylmuramoyl-L-alanyl-D-glutamyl-meso-2,6-diaminopimeloyl-D-alanyl-D-alanine in the cytosol. UDP-N-acetylmuramoyl-L-alanyl-D-glutamyl-meso-2,6-diaminopimeloyl-D-alanyl-D-alanine synthetase (EC 6.3.2.10), encoded by WP_045298974.1.
- Undecaprenyl phosphate + UDP-N-acetylmuramoyl-L-alanyl-D-glutamyl-meso-2,6-diaminopimeloyl-D-alanyl-D-alanine → Undecaprenyl-diphospho-N-acetylmuramoyl-L-alanyl-D-glutamyl-meso-2,6-diaminopimeloyl-D-alanyl-D-alanine + UMP in the cytosol. Phospho-N-acetylmuramoyl-pentapeptide-transferase (meso-2,6-diaminopimelate) (EC 2.7.8.13), encoded by WP_045298971.1.
- UDP-N-acetyl-D-glucosamine + Undecaprenyl-diphospho-N-acetylmuramoyl-L-alanyl-D-glutamyl-meso-2,6-diaminopimeloyl-D-alanyl-D-alanine → H+ + Undecaprenyl-diphospho-N-acetylmuramoyl-(N-acetylglucosamine)-L-ala-D-glu-meso-2,6-diaminopimeloyl-D-ala-D-ala + UDP in the cytosol. UDP-N-acetylglucosamine-N-acetylmuramyl-(pentapeptide)pyrophosphoryl-undecaprenol N-acetylglucosamine transferase (EC 2.4.1.227), encoded by WP_045298964.1.
- ATP [cytosol] + CoA [cytosol] + Decanoate (n-C10:0) [periplasm] + H+ [periplasm] → AMP [cytosol] + Decanoyl-CoA (n-C10:0CoA) [cytosol] + H+ [cytosol] + Diphosphate [cytosol]. Fatty-acid-CoA ligase (decanoate transport via vectoral Co-A coupling), encoded by WP_045297870.1 or WP_045298994.1 or WP_045300002.1.
- Decanoyl-CoA (n-C10:0CoA) + H2O → CoA + Decanoate (n-C10:0) + H+ in the cytosol. Fatty-acid-CoA thioesterase (decanoate) (EC 3.1.2.2), encoded by WP_045302945.1.
- ATP [cytosol] + CoA [cytosol] + Dodecanoate (n-C12:0) [periplasm] + H+ [periplasm] → AMP [cytosol] + Dodecanoyl-CoA (n-C12:0CoA) [cytosol] + H+ [cytosol] + Diphosphate [cytosol]. Fatty-acid-CoA ligase (dodecanoate transport via vectoral Co-A coupling), encoded by WP_045297870.1 or WP_045298994.1 or WP_045300002.1.
- Dodecanoyl-CoA (n-C12:0CoA) + H2O → CoA + Dodecanoate (n-C12:0) + H+ in the cytosol. Fatty-acid-CoA thioesterase (dodecanoate) (EC 3.1.2.2), encoded by WP_045302945.1.
- ATP [cytosol] + CoA [cytosol] + H+ [periplasm] + Tetradecanoate (n-C14:0) [periplasm] → AMP [cytosol] + H+ [cytosol] + Diphosphate [cytosol] + Tetradecanoyl-CoA (n-C14:0CoA) [cytosol]. Fatty-acid-CoA ligase (tetradecanoate transport via vectoral Co-A coupling), encoded by WP_045297870.1 or WP_045298994.1 or WP_045300002.1.
- H2O + Tetradecanoyl-CoA (n-C14:0CoA) → CoA + H+ + Tetradecanoate (n-C14:0) in the cytosol. Fatty-acid-CoA thioesterase (tetradecanoate) (EC 3.1.2.2), encoded by WP_045298639.1 or WP_045302945.1.
- ATP [cytosol] + CoA [cytosol] + H+ [periplasm] + Tetradecenoate (n-C14:1) [periplasm] → AMP [cytosol] + H+ [cytosol] + Diphosphate [cytosol] + Tetradecenoyl-CoA (n-C14:1CoA) [cytosol]. Fatty-acid-CoA ligase (tetradecenoate transport via vectoral Co-A coupling), encoded by WP_045297870.1 or WP_045298994.1.
- H2O + Tetradecenoyl-CoA (n-C14:1CoA) → CoA + H+ + Tetradecenoate (n-C14:1) in the cytosol. Fatty-acid-CoA thioesterase (tetradecenoate), encoded by WP_045302945.1.
- ATP [cytosol] + CoA [cytosol] + H+ [periplasm] + Hexadecanoate (n-C16:0) [periplasm] → AMP [cytosol] + H+ [cytosol] + Palmitoyl-CoA (n-C16:0CoA) [cytosol] + Diphosphate [cytosol]. Fatty-acid-CoA ligase (hexadecanoate transport via vectoral Co-A coupling), encoded by WP_045297870.1 or WP_045298994.1 or WP_045300002.1.
- H2O + Palmitoyl-CoA (n-C16:0CoA) → CoA + H+ + Hexadecanoate (n-C16:0) in the cytosol. Fatty-acid-CoA thioesterase (hexadecanoate) (EC 3.1.2.22), encoded by WP_045298639.1 or WP_045302945.1.
- ATP [cytosol] + CoA [cytosol] + H+ [periplasm] + Hexadecenoate (n-C16:1) [periplasm] → AMP [cytosol] + H+ [cytosol] + Hexadecenoyl-CoA (n-C16:1CoA) [cytosol] + Diphosphate [cytosol]. Fatty-acid-CoA ligase (hexadecenoate transport via vectoral Co-A coupling), encoded by WP_045297870.1 or WP_045298994.1.
- H2O + Hexadecenoyl-CoA (n-C16:1CoA) → CoA + H+ + Hexadecenoate (n-C16:1) in the cytosol. Fatty-acid-CoA thioesterase (hexadecenoate), encoded by WP_045298639.1 or WP_045302945.1.
- ATP [cytosol] + CoA [cytosol] + H+ [periplasm] + Octadecanoate (n-C18:0) [periplasm] → AMP [cytosol] + H+ [cytosol] + Diphosphate [cytosol] + Stearoyl-CoA (n-C18:0CoA) [cytosol]. Fatty-acid-CoA ligase (octadecanoate transport via vectoral Co-A coupling), encoded by WP_045297870.1 or WP_045298994.1.
- H2O + Stearoyl-CoA (n-C18:0CoA) → CoA + H+ + Octadecanoate (n-C18:0) in the cytosol. Fatty-acid-CoA thioesterase (octadecanoate) (EC 3.1.2.2), encoded by WP_045302945.1.
- ATP [cytosol] + CoA [cytosol] + H+ [periplasm] + Octadecenoate (n-C18:1) [periplasm] → AMP [cytosol] + H+ [cytosol] + Octadecenoyl-CoA (n-C18:1CoA) [cytosol] + Diphosphate [cytosol]. Fatty-acid-CoA ligase (octadecenoate transport via vectoral Co-A coupling), encoded by WP_045297870.1 or WP_045298994.1.
- H2O + Octadecenoyl-CoA (n-C18:1CoA) → CoA + H+ + Octadecenoate (n-C18:1) in the cytosol. Fatty-acid-CoA thioesterase (octadecenoate), encoded by WP_045302945.1.
- ATP [cytosol] + CoA [cytosol] + H+ [periplasm] + Hexanoate (n-C6:0) [periplasm] → AMP [cytosol] + H+ [cytosol] + Hexanoyl-CoA (n-C6:0CoA) [cytosol] + Diphosphate [cytosol]. Fatty-acid-CoA ligase (hexanoate transport via vectoral Co-A coupling), encoded by WP_045297870.1 or WP_045298994.1 or WP_045300002.1.
- H2O + Hexanoyl-CoA (n-C6:0CoA) → CoA + H+ + Hexanoate (n-C6:0) in the cytosol. Fatty-acid-CoA thioesterase (hexanoate), encoded by WP_045302945.1.
- ATP [cytosol] + CoA [cytosol] + H+ [periplasm] + Octanoate (n-C8:0) [periplasm] → AMP [cytosol] + H+ [cytosol] + Octanoyl-CoA (n-C8:0CoA) [cytosol] + Diphosphate [cytosol]. Fatty-acid-CoA ligase (octanoate transport via vectoral Co-A coupling), encoded by WP_045297870.1 or WP_045298994.1 or WP_045300002.1.
- H2O + Octanoyl-CoA (n-C8:0CoA) → CoA + H+ + Octanoate (n-C8:0) in the cytosol. Fatty-acid-CoA thioesterase (octanoate), encoded by WP_045302945.1.
- Acetyl-CoA + D-Glucosamine 1-phosphate → N-Acetyl-D-glucosamine 1-phosphate + CoA + H+ in the cytosol. Glucosamine-1-phosphate N-acetyltransferase (EC 2.3.1.157), encoded by WP_045299835.1.
- N-Acetyl-D-glucosamine 1-phosphate + H+ + UTP → Diphosphate + UDP-N-acetyl-D-glucosamine in the cytosol. UDP-N-acetylglucosamine diphosphorylase (EC 2.7.7.23), encoded by WP_045299835.1.
- Phosphoenolpyruvate + UDP-N-acetyl-D-glucosamine → Phosphate + UDP-N-acetyl-3-O-(1-carboxyvinyl)-D-glucosamine in the cytosol. UDP-N-acetylglucosamine 1-carboxyvinyltransferase (EC 2.5.1.7), encoded by WP_045298008.1.
- H+ + NADPH + UDP-N-acetyl-3-O-(1-carboxyvinyl)-D-glucosamine → NADP+ + UDP-N-acetylmuramate in the cytosol. UDP-N-acetylenolpyruvoylglucosamine reductase (EC 1.3.1.98), encoded by WP_045300420.1.
- L-Alanine + ATP + UDP-N-acetylmuramate → ADP + H+ + Phosphate + UDP-N-acetylmuramoyl-L-alanine in the cytosol. UDP-N-acetylmuramoyl-L-alanine synthetase (EC 6.3.2.8), encoded by WP_045298958.1.
- ATP + D-Glutamate + UDP-N-acetylmuramoyl-L-alanine → ADP + H+ + Phosphate + UDP-N-acetylmuramoyl-L-alanyl-D-glutamate in the cytosol. UDP-N-acetylmuramoyl-L-alanyl-D-glutamate synthetase (EC 6.3.2.9), encoded by WP_045298969.1.
- Meso-2,6-Diaminoheptanedioate + ATP + UDP-N-acetylmuramoyl-L-alanyl-D-glutamate → ADP + H+ + Phosphate + UDP-N-acetylmuramoyl-L-alanyl-D-gamma-glutamyl-meso-2,6-diaminopimelate in the cytosol. UDP-N-acetylmuramoyl-L-alanyl-D-glutamyl-meso-2,6-diaminopimelate synthetase (EC 6.3.2.13), encoded by WP_045296376.1.
- CTP + D-Glucose 1-phosphate + H+ ⇌ Diphosphate + CDP-glucose in the cytosol. Alpha-D-glucose cytidylyltransferase (EC 2.7.7.33), no gene assigned.
- CDP-glucose → H2O + CDP-4-dehydro-6-deoxy-D-glucose in the cytosol. CDP glucose 4 6 dehydratase (EC 4.2.1.45), no gene assigned.
- H+ + NADH + CDP-4-dehydro-6-deoxy-D-glucose → H2O + NAD+ + CDP-4-dehydro-3-6-dideoxy-D-glucose in the cytosol. CDP 4 dehydro 6 deoxyglucose reductase, no gene assigned.
- H+ + NADH + CDP-4-dehydro-3-6-dideoxy-D-glucose → NAD+ + CDP-abequose in the cytosol. CDP abequose synthase, no gene assigned.
- CDP-abequose + Undecaprenyl diphosphate galactose-rhamnose-mannose → CDP + H+ + Undecaprenyl diphosphate galactose-rhamnose-mannose-abequose in the cytosol. Abequosyl transferase, no gene assigned.
- Acetyl-CoA + Undecaprenyl diphosphate galactose-rhamnose-mannose-abequose → CoA + Undecaprenyl diphosphate galactose-rhamnose-mannose-abequose-acetyl in the cytosol. O-antigen Acetyl-Transferase, no gene assigned.
- DTTP + D-Glucose 1-phosphate + H+ → DTDPglucose + Diphosphate in the cytosol. Glucose-1-phosphate thymidylyltransferase (EC 2.7.7.24), encoded by WP_045301061.1 or WP_045301166.1.
- DTDPglucose → DTDP-4-dehydro-6-deoxy-D-glucose + H2O in the cytosol. DTDPglucose 4,6-dehydratase (EC 4.2.1.46), encoded by WP_045297815.1 or WP_045301017.1 or WP_045301063.1.
- DTDP-4-dehydro-6-deoxy-D-glucose → DTDP-4-dehydro-6-deoxy-L-mannose in the cytosol. DTDP-4-dehydrorhamnose 3,5-epimerase (EC 5.1.3.13), no gene assigned.
- DTDP-4-dehydro-6-deoxy-L-mannose + H+ + NADPH → DTDP-L-rhamnose + NADP+ in the cytosol. DTDP-4-dehydrorhamnose reductase (EC 1.1.1.133), encoded by WP_045301168.1.
- DTDP-L-rhamnose + Undecaprenyl diphosphate galactose → DTDP + H+ + Undecaprenyl diphosphate galactose-rhamnose in the cytosol. Rhamnosyl transferase, no gene assigned.
- GDP-D-mannose + Undecaprenyl diphosphate galactose-rhamnose → GDP + H+ + Undecaprenyl diphosphate galactose-rhamnose-mannose in the cytosol. Mannosyl transferase, no gene assigned.
- D-Glucose 1-phosphate + H+ + UTP → Diphosphate + UDPglucose in the cytosol. UTP-glucose-1-phosphate uridylyltransferase (irreversible) (EC 2.7.7.9), encoded by WP_045298290.1 or WP_045301567.1.
- H2O + 2 NAD+ + UDPglucose → 3 H+ + 2 NADH + UDP-D-glucuronate in the cytosol. UDPglucose 6-dehydrogenase (EC 1.1.1.22), encoded by WP_045299462.1.
- D-Fructose 6-phosphate + L-Glutamine → D-Glucosamine 6-phosphate + L-Glutamate in the cytosol. Glutamine-fructose-6-phosphate transaminase (EC 2.6.1.16), encoded by WP_045297096.1 or WP_045301594.1.
- D-Glucosamine 1-phosphate ⇌ D-Glucosamine 6-phosphate in the cytosol. Phosphoglucosamine mutase (EC 5.4.2.10), no gene assigned.
- D-Glutamate ⇌ L-Glutamate in the cytosol. Glutamate racemase (EC 5.1.1.3), encoded by WP_045296872.1.
- H2O + 1D-myo-Inositol 1-phosphate → Myo-Inositol + Phosphate in the cytosol. Myo-inositol 1-phosphatase (EC 3.1.3.25), encoded by WP_045296681.1.
- 2 Undecaprenyl-diphospho-N-acetylmuramoyl-(N-acetylglucosamine)-L-ala-D-glu-meso-2,6-diaminopimeloyl-D-ala-D-ala → 2 H+ + Two linked disacharide pentapeptide murein units (uncrosslinked, middle of chain) + 2 Undecaprenyl diphosphate in the extracellular space. Murein polymerizing transglycosylase, encoded by WP_045302225.1.
- Two linked disacharide pentapeptide murein units (uncrosslinked, middle of chain) → D-Alanine + Two disacharide linked murein units, pentapeptide crosslinked tetrapeptide (A2pm->D-ala) (middle of chain) in the extracellular space. Murein crosslinking transpeptidase 1A:(A2pm->D-ala) (periplasm), encoded by WP_045302225.1.
- Two linked disacharide pentapeptide murein units (uncrosslinked, middle of chain) → D-Alanyl-D-alanine + Two disacharide linked murein units, pentapeptide corsslinked tripeptide (A2pm->A2pm) (middle of chain) in the extracellular space. Murein crosslinking transpeptidase 1B:(A2pm->A2pm) (periplasm), encoded by WP_045302225.1.
- Two linked disacharide pentapeptide murein units (uncrosslinked, middle of chain) + Undecaprenyl-diphospho-N-acetylmuramoyl-(N-acetylglucosamine)-L-ala-D-glu-meso-2,6-diaminopimeloyl-D-ala-D-ala → H+ + Three linked disacharide pentapeptide murein units (uncrosslinked, middle of chain) + Undecaprenyl diphosphate in the extracellular space. Murein polymerizing transglycosylase 2 (three linked units), encoded by WP_045302225.1.
- Three linked disacharide pentapeptide murein units (uncrosslinked, middle of chain) → 2 D-Alanine + Three disacharide linked murein units (pentapeptide crosslinked tetrapeptide (A2pm->D-ala) tetrapeptide corsslinked tetrapeptide (A2pm->D-ala)) (middle of chain) in the extracellular space. Murein crosslinking transpeptidase 1A:(A2pm->D-ala) (periplasm), encoded by WP_045302225.1.
- H2O + Undecaprenyl diphosphate → H+ + Phosphate + Undecaprenyl phosphate in the cytosol. Undecaprenyl-diphosphatase, encoded by WP_045302362.1.
- 2 H+ + Undecaprenyl phosphate + UDPgalactose → UMP + Undecaprenyl diphosphate galactose in the cytosol. Undecaprenol-phosphate galactosephosphotransferase, no gene assigned.
- GDP-D-mannose + H2O → GMP + 2 H+ + D-Mannose 1-phosphate in the cytosol. GDP-mannose phyrophosphatase (EC 3.6.1.21), encoded by WP_045300132.1.
- GDP + H+ + D-Mannose 1-phosphate → GDP-D-mannose + Phosphate in the cytosol. Mannose-1-phosphate guanylyltransferase (GDP) (EC 2.7.7.22), encoded by WP_045300957.1.